# Cytoskeleton organisation > microfilament network > myosin microfilament-based motor protein activities

Organism: Davidia involucrata
Source: MapMan bin assignment (PLAZA 5.0)

Cytoskeleton organisation > microfilament network > myosin microfilament-based motor protein activities > class XI myosin (9):
- Dinv27140
- Dinv43954
- Dinv34593
- Dinv29779
- Dinv36801
- Dinv19254
- Dinv22941
- Dinv05731
- Dinv43045

Cytoskeleton organisation > microfilament network > myosin microfilament-based motor protein activities > class VIII myosin (4):
Dinv08342 Dinv13015 Dinv17647 Dinv22364

Cytoskeleton organisation > microfilament network > myosin microfilament-based motor protein activities > myosin receptor (MyoB) (7):
- Dinv05261
- Dinv07985
- Dinv18616
- Dinv22455
- Dinv26232
- Dinv28048
- Dinv34589

Cytoskeleton organisation > microfilament network > myosin microfilament-based motor protein activities > myosin adaptor protein (MadA) (8):
Dinv02738, Dinv12293, Dinv16936, Dinv25370, Dinv28757, Dinv30703, Dinv32935, Dinv34751

Cytoskeleton organisation > microfilament network > myosin microfilament-based motor protein activities > myosin adaptor protein (MadB) (4):
- Dinv13950
- Dinv15872
- Dinv20116
- Dinv36448

Identifier: 20.2.4
Parent bin: Cytoskeleton organisation > microfilament network
Child terms with annotated genes: Cytoskeleton organisation > microfilament network > myosin microfilament-based motor protein activities > class XI myosin (9); Cytoskeleton organisation > microfilament network > myosin microfilament-based motor protein activities > class VIII myosin (4); Cytoskeleton organisation > microfilament network > myosin microfilament-based motor protein activities > myosin receptor (MyoB) (7); Cytoskeleton organisation > microfilament network > myosin microfilament-based motor protein activities > myosin adaptor protein (MadA) (8); Cytoskeleton organisation > microfilament network > myosin microfilament-based motor protein activities > myosin adaptor protein (MadB) (4)
